Pathway: Base excision repair - Chryseobacterium manosquense
KEGG pathway cmaq03410
Organism: Chryseobacterium manosquense (Prokaryotes > Bacteria > Bacteroidota > Chryseobacterium)
The steps and any description are KEGG's general ones. This genome's genes are matched to them by orthology.
Only part of this genome's gene assignments is listed here.
Class: Genetic Information Processing > Replication and repair

Genes
xth (H0S70_13575): exodeoxyribonuclease III [K01142; EC 3.1.11.2]
H0S70_09965: DNA-3-methyladenine glycosylase I [K01246; EC 3.2.2.20]
ligA (H0S70_04560): DNA ligase (NAD+) [K01972; EC 6.5.1.2]
polA (H0S70_00830): DNA polymerase I [K02335; EC 2.7.7.7]
mutY (H0S70_00105): A/G-specific adenine glycosylase [K03575; EC 3.2.2.31]
recJ (H0S70_09185): single-stranded-DNA-specific exonuclease [K07462; EC 3.1.-.-]
nth (H0S70_11225): endonuclease III [K10773; EC 3.2.2.-, 4.2.99.18]
